One subsystem of Corynebacterium-Pseudopelargi (paromita98/RECONSTRUCTION-OF-GENOME-SCALE-METABOLIC-MODEL), a genome-scale metabolic model of Corynebacterium pseudopelargi: 5 reactions and 5 genes.

1. 5-phosphoribosylamine:diphosphate phospho-alpha-D-ribosyltransferase (glutamate-amidating), EC 2.4.2.14
   H2O + L-Glutamine + PRPP -> PPi + H+ + L-Glutamate + 5-Phosphoribosylamine  (cytosol)
   Genes: NZ_CP033898_1_417958_419313

2. 5-Phospho-D-ribosylamine:glycine ligase (ADP-forming), EC 6.3.4.13, 6.3.1.3
   ATP + Glycine + 5-Phosphoribosylamine -> Phosphate + H+ + ADP + GAR  (cytosol)
   Genes: NZ_CP033898_1_385375_386628

3. 10-Formyltetrahydrofolate:5'-phosphoribosylglycinamide formyltransferase, EC 2.1.2.2
   10-Formyltetrahydrofolate + GAR <-> H+ + Tetrahydrofolate + N-Formyl-GAR  (cytosol)

4. 5'-Phosphoribosylformylglycinamide:L-glutamine amido-ligase (ADP-forming), EC 6.3.5.3
   H2O + ATP + L-Glutamine + N-Formyl-GAR -> Phosphate + H+ + ADP + L-Glutamate + 5'-Phosphoribosylformylglycinamidine  (cytosol)
   Genes: NZ_CP033898_1_407956_408600 and NZ_CP033898_1_408649_410895

5. 2-(Formamido)-N1-(5-phosphoribosyl)acetamidine cyclo-ligase (ADP-forming), EC 6.3.3.1
   ATP + 5'-Phosphoribosylformylglycinamidine -> Phosphate + H+ + ADP + AIR  (cytosol)
   Genes: NZ_CP033898_1_419458_420402

Genes: NZ_CP033898_1_417958_419313, NZ_CP033898_1_385375_386628, NZ_CP033898_1_419458_420402, NZ_CP033898_1_407956_408600, NZ_CP033898_1_408649_410895

Subsystem: 5-aminoimidazole ribonucleotide biosynthesis I